Pyruvate oxidation in Calothrix PCC 7507

Genome GCF_000316575.1 (Cyanobacteriota); 7 of 10 orthologous groups present.

- AcoB, Pyruvate/2-oxoglutarate/acetoin dehydrogenase complex, dehydrogenase (E1) component, beta subunit (COG0022; EC 1.2.4.1): CAL7507_RS04390 (WP_015127221.1, 327 aa)
- AceF, Pyruvate/2-oxoglutarate dehydrogenase complex, dihydrolipoamide acyltransferase (E2) component (COG0508; EC 2.3.1.12): CAL7507_RS22450 (WP_015130779.1, 428 aa), CAL7507_RS24570 (WP_015131188.1, 136 aa)
- PorA, Pyruvate:ferredoxin oxidoreductase or related 2-oxoacid:ferredoxin oxidoreductase, alpha subunit (COG0674; EC 1.2.7.1): CAL7507_RS26445 (WP_015131559.1, 1197 aa)
- PorB, Pyruvate:ferredoxin oxidoreductase or related 2-oxoacid:ferredoxin oxidoreductase, beta subunit (COG1013; EC 1.2.7.1): CAL7507_RS26445 (WP_015131559.1, 1197 aa)
- PorG, Pyruvate:ferredoxin oxidoreductase or related 2-oxoacid:ferredoxin oxidoreductase, gamma subunit (COG1014; EC 1.2.7.1): CAL7507_RS26445 (WP_015131559.1, 1197 aa)
- AcoA, TPP-dependent pyruvate or acetoin dehydrogenase subunit alpha (COG1071; EC 1.2.4.1): CAL7507_RS29175 (WP_015132096.1, 344 aa)
- PorD, Pyruvate:ferredoxin oxidoreductase or related 2-oxoacid:ferredoxin oxidoreductase, delta subunit (COG1144; EC 1.2.7.1): CAL7507_RS26445 (WP_015131559.1, 1197 aa)
Not found in this genome: PflD (COG1882), AceE (COG2609), PDC1 (COG3961)
